MapMan bin: Coenzyme metabolism > tetrahydrofolate metabolism > pterin biosynthesis
Species: Beta vulgaris subsp. vulgaris
Database: MapMan bin assignment (MapMan store resource 534)
Identifier: 7.5.2
Parent bin: Coenzyme metabolism > tetrahydrofolate metabolism
Child terms with annotated genes: Coenzyme metabolism > tetrahydrofolate metabolism > pterin biosynthesis > GTP-cyclohydrolase (GCH1) (4); Coenzyme metabolism > tetrahydrofolate metabolism > pterin biosynthesis > Nudix-type hydrolase (1); Coenzyme metabolism > tetrahydrofolate metabolism > pterin biosynthesis > dihydroneopterin aldolase (1)

Coenzyme metabolism > tetrahydrofolate metabolism > pterin biosynthesis > GTP-cyclohydrolase (GCH1) (4):
- bv6_145800_izyx
- bv7_178600_wzzn
- bv6_153670_nwzh
- bv4_083910_fzau

Coenzyme metabolism > tetrahydrofolate metabolism > pterin biosynthesis > Nudix-type hydrolase (1):
- bv6_141110_ycim

Coenzyme metabolism > tetrahydrofolate metabolism > pterin biosynthesis > dihydroneopterin aldolase (1):
bv7_171370_pwps
